A KEGG organism pathway
Organism: Thioclava nitratireducens (Prokaryotes > Bacteria > Alphaproteobacteria > Thioclava)
Genes are placed on KEGG's reference pathway by orthology. The organism may not use every step.

[Genes]
BMG03_14395: arginase [K01476; EC 3.5.3.1]
BMG03_14575: ubiquinol-cytochrome c reductase iron-sulfur subunit [K00411; EC 7.1.1.8]

Name of this pathway: Efferocytosis - Thioclava nitratireducens
KEGG pathway thw04148
Class: Cellular Processes > Transport and catabolism
